Organism: Helianthus annuus
Source: MapMan bin assignment (PLAZA 5.0)

Genes assigned to this bin (2):
- HanXRQChr04g0100351
- HanXRQChr11g0342211

MapMan bin: Protein homeostasis > proteolysis > metallopeptidase activities > aminopeptidase activities > M18-class aspartyl aminopeptidase (DAP)
Identifier: 19.4.5.6.4
Parent bin: Protein homeostasis > proteolysis > metallopeptidase activities > aminopeptidase activities
